# Cell wall organisation > pectin > rhamnogalacturonan II > biosynthesis > 2-keto-3-deoxymanno-octulosonic acid (KDO) biosynthesis > KDO-8-phosphate synthase

Organism: Chenopodium quinoa
Source: MapMan bin assignment (MapMan store resource 546)

Genes assigned to this bin (3):
- aur62041708-ra
- aur62043393-ra
- aur62009294-ra

Identifier: 21.3.3.1.2.2
Parent bin: Cell wall organisation > pectin > rhamnogalacturonan II > biosynthesis > 2-keto-3-deoxymanno-octulosonic acid (KDO) biosynthesis
